Pathway: D-Amino acid metabolism - Gordonia pseudamarae
KEGG pathway gpd00470
Organism: Gordonia pseudamarae (Prokaryotes > Bacteria > Actinomycetota > Gordonia)
Projected from a reference pathway through KEGG orthologs, so not all of it need apply to this organism.
Class: Metabolism > Metabolism of other amino acids

Staphylopine biosynthesis, L-histidine => staphylopine (module M00949, complete in this genome):
(1) L-Histidine <=> D-Histidine (R12313, EC 5.1.1.24). Catalysed by histidine racemase: GII33_20960.
(2) D-Histidine => (2S)-2-Amino-4-{[(1R)-1-carboxy-2-(1H-imidazol-4-yl)ethyl]amino}butanoate. S-Adenosyl-L-methionine + D-Histidine <=> (2S)-2-Amino-4-{[(1R)-1-carboxy-2-(1H-imidazol-4-yl)ethyl]amino}butanoate + 5'-Methylthioadenosine (R12341, EC 2.5.1.152). Catalysed by histidine 2-aminobutanoyltransferase: GII33_20955.
(3) (2S)-2-Amino-4-{[(1R)-1-carboxy-2-(1H-imidazol-4-yl)ethyl]amino}butanoate => Staphylopine. Staphylopine + NADP+ + H2O <=> (2S)-2-Amino-4-{[(1R)-1-carboxy-2-(1H-imidazol-4-yl)ethyl]amino}butanoate + Pyruvate + NADPH + H+ (R12237, EC 1.5.1.52). Catalysed by staphylopine/pseudopaline/yersinopine dehydrogenase: GII33_20950.

Further reactions:
  L-Alanine <=> D-Alanine (R00401, EC 5.1.1.1). Catalysed by alanine racemase: GII33_06775.
  D-Alanine => D-Alanyl-D-alanine. ATP + 2 D-Alanine <=> ADP + Orthophosphate + D-Alanyl-D-alanine (R01150, EC 6.3.2.4). Catalysed by D-alanine-D-alanine ligase: GII33_21220.
  D-Glutamine => D-Glutamate. D-Glutamine + H2O <=> D-Glutamate + Ammonia (R01579, EC 3.5.1.2). Catalysed by glutaminase: glsA (GII33_08130); phosphoribosylformylglycinamidine synthase subunit PurQ / glutaminase: purQ (GII33_20110).
  D-Glutamate => UDP-N-acetylmuramoyl-L-alanyl-D-glutamate. ATP + UDP-N-acetylmuramoyl-L-alanine + D-Glutamate <=> ADP + Orthophosphate + UDP-N-acetylmuramoyl-L-alanyl-D-glutamate (R02783, EC 6.3.2.9). Catalysed by UDP-N-acetylmuramoylalanine--D-glutamate ligase: murD (GII33_13380).
  N-Acetyl-D-glutamate <=> N-Acetyl-L-glutamate (R13097, EC 5.1.1.25). Catalysed by L-Ala-D/L-Glu epimerase / N-acetyl-D-glutamate racemase: GII33_02420.
  L-Glutamate <=> D-Glutamate (R00260, EC 5.1.1.3). Catalysed by glutamate racemase: GII33_08240.
  LL-2,6-Diaminoheptanedioate <=> meso-2,6-Diaminoheptanedioate (R02735, EC 5.1.1.7). Catalysed by diaminopimelate epimerase: GII33_09840.
  meso-2,6-Diaminoheptanedioate => L-Lysine. meso-2,6-Diaminoheptanedioate <=> L-Lysine + CO2 (R00451, EC 4.1.1.20). Catalysed by diaminopimelate decarboxylase: lysA (GII33_07915).
  Pseudopaline + NADP+ + H2O <=> N-[(3S)-3-Amino-3-carboxypropyl]-L-histidine + 2-Oxoglutarate + NADPH + H+ (R13703). Catalysed by staphylopine/pseudopaline/yersinopine dehydrogenase: GII33_20950.

Compounds on the reference map, across all species:
Pyruvate; L-Glutamate; 2-Oxoglutarate; Oxaloacetate; Glycine; L-Alanine; L-Lysine; L-Aspartate; L-Arginine; L-Glutamine; L-Serine; L-Methionine; L-Ornithine; L-Phenylalanine; Acetaldehyde; L-Cysteine; D-Alanine; Putrescine; L-Histidine; L-Proline; Phenylpyruvate; L-Threonine; D-Glutamate; D-Aspartate; 5-Aminopentanoate; 2,5-Dioxopentanoate; D-Ornithine; N-Acetyl-L-glutamate; LL-2,6-Diaminoheptanedioate; meso-2,6-Diaminoheptanedioate; UDP-N-acetylmuramoyl-L-alanyl-D-glutamate; D-Lysine; D-Serine; D-Proline; D-Arginine; D-Cysteine; D-Glutamine; D-Threonine; D-Methionine; D-Alanyl-D-alanine; 5-Amino-2-oxopentanoic acid; Hydroxyproline; 4-Methylthio-2-oxobutanoic acid; Bacitracin; Cadaverine; D-Lombricine; 5-Oxo-D-proline; D-Phenylalanine; N-Phospho-D-lombricine; 6-Amino-2-oxohexanoate; 2-Amino-4-oxopentanoic acid; cis-4-Hydroxy-D-proline; 1-Pyrroline-2-carboxylate; 5-Guanidino-2-oxopentanoate; 5-D-Glutamyl-D-glutamyl-peptide; (2R,4S)-2,4-Diaminopentanoate; O-D-Alanyl-poly(ribitol phosphate); 1-Pyrroline-4-hydroxy-2-carboxylate; D-Alanyl-alanyl-poly(glycerolphosphate); (2R,5S)-2,5-Diaminohexanoate; N-Acetyl-D-phenylalanine; 2-Amino-5-oxohexanoate; Linatine; 2-Oxo-4-hydroxy-5-aminovalerate; Pyrrole-2-carboxylate; D-Histidine; Staphylopine; (2S)-2-Amino-4-{[(1R)-1-carboxy-2-(1H-imidazol-4-yl)ethyl]amino}butanoate; N-Acetyl-D-glutamate

Modules complete in this genome:
  Staphylopine biosynthesis, L-histidine => staphylopine (M00949)

Related pathways:
  Glycolysis / Gluconeogenesis; Citrate cycle (TCA cycle); Alanine, aspartate and glutamate metabolism; Glycine, serine and threonine metabolism; Cysteine and methionine metabolism; Lysine biosynthesis; Lysine degradation; Arginine and proline metabolism; Histidine metabolism; Phenylalanine metabolism; Peptidoglycan biosynthesis; Pyruvate metabolism
